ORGLA01G0040900 targets (part 2 of 15)
Oryza glaberrima, PlantRegMap

Genes with the motif in their promoter, continued:
ORGLA01G0209100, ORGLA03G0325000, ORGLA12G0080600, ORGLA11G0214500, EPlOGLG00000020392, ORGLA02G0075800, ORGLA03G0030000, ORGLA01G0380000, ORGLA03G0357900, ORGLA11G0027000, ORGLA01G0065300, EPlOGLG00000038716, ORGLA05G0016600, ORGLA02G0303500, EPlOGLG00000025340, ORGLA01G0188400, ORGLA01G0136800, ORGLA07G0048600, ORGLA12G0111000, ORGLA12G0139700, EPlOGLG00000033425, ORGLA07G0052400, ORGLA10G0080400, ORGLA05G0187600, ORGLA11G0210800,
ORGLA03G0379000, ORGLA02G0062300, ORGLA12G0164200, ORGLA12G0194100, ORGLA12G0099500, ORGLA02G0098800, ORGLA12G0047600, ORGLA07G0005800, EPlOGLG00000038033, ORGLA04G0176900, ORGLA01G0346100, EPlOGLG00000022274, EPlOGLG00000027381, ORGLA04G0153900, ORGLA06G0041400, ORGLA06G0287200, ORGLA06G0232400, ORGLA03G0046800, ORGLA02G0300200, ORGLA06G0187100, EPlOGLG00000025208, ORGLA05G0113600, ORGLA02G0209500, ORGLA02G0196600, ORGLA03G0019200,
ORGLA02G0001700, ORGLA11G0181600, ORGLA09G0127100, ORGLA04G0114900, ORGLA05G0084100, ORGLA03G0117400, ORGLA01G0299900, ORGLA05G0180700, ORGLA09G0105800, ORGLA02G0172400, ORGLA09G0156400, ORGLA03G0159700, ORGLA10G0082000, EPlOGLG00000016841, ORGLA03G0133500, ORGLA01G0393300, ORGLA01G0107000, ORGLA03G0325500, ORGLA12G0160000, EPlOGLG00000001849, ORGLA08G0020600, EPlOGLG00000025794, ORGLA07G0211100, ORGLA03G0106900, ORGLA03G0183200,
ORGLA06G0214900, EPlOGLG00000012031, ORGLA11G0158500, EPlOGLG00000032199, ORGLA04G0183000, ORGLA09G0084400, ORGLA03G0370800, ORGLA04G0174900, ORGLA06G0124800, EPlOGLG00000033886, EPlOGLG00000002700, ORGLA07G0042400, ORGLA05G0004400, ORGLA10G0029500, ORGLA01G0252700, EPlOGLG00000015753, ORGLA07G0047000, ORGLA06G0022400, ORGLA04G0109700, ORGLA02G0158500, ORGLA08G0223700, EPlOGLG00000034285, ORGLA02G0322300, ORGLA09G0088200, EPlOGLG00000003125,
ORGLA01G0100900, EPlOGLG00000026241, EPlOGLG00000018448, ORGLA06G0218300, ORGLA07G0202600, ORGLA01G0033300, ORGLA07G0264800, ORGLA03G0216800, ORGLA01G0382300, ORGLA08G0107500, ORGLA11G0028600, EPlOGLG00000019135, ORGLA06G0224100, ORGLA08G0017300, ORGLA08G0120900, ORGLA07G0148500, EPlOGLG00000034133, ORGLA09G0034700, ORGLA01G0400400, ORGLA06G0050900, ORGLA08G0037300, ORGLA05G0010400, ORGLA04G0128300, ORGLA04G0101100, EPlOGLG00000024984,
ORGLA02G0289400, ORGLA04G0241800, ORGLA09G0159900, ORGLA05G0112000, ORGLA02G0058100, ORGLA03G0249700, ORGLA06G0209200, ORGLA03G0259100, ORGLA01G0050900, ORGLA03G0273300, ORGLA09G0131700, ORGLA02G0326500, ORGLA06G0003100, ORGLA05G0164600, ORGLA12G0137700, ORGLA02G0103200, ORGLA09G0097400, ORGLA09G0117900, EPlOGLG00000030427, ORGLA11G0020100, ORGLA01G0116500, ORGLA09G0150500, EPlOGLG00000035848, EPlOGLG00000000947, ORGLA03G0304300,
ORGLA03G0259800, ORGLA03G0305000, ORGLA02G0052200, ORGLA01G0123100, ORGLA05G0234500, ORGLA06G0140300, ORGLA11G0222100, ORGLA10G0040300, ORGLA01G0137600, EPlOGLG00000016191, ORGLA03G0140400, EPlOGLG00000030422, ORGLA03G0204800, EPlOGLG00000014833, ORGLA12G0200200, ORGLA06G0140700, ORGLA01G0279800, ORGLA07G0079100, ORGLA09G0108700, ORGLA04G0012900, EPlOGLG00000012315, EPlOGLG00000041042, ORGLA08G0090800, ORGLA10G0151400, EPlOGLG00000036125,
ORGLA07G0193000, ORGLA03G0284500, ORGLA02G0016300, ORGLA08G0125400, ORGLA01G0132900, ORGLA03G0059900, ORGLA02G0192000, ORGLA08G0225200, ORGLA03G0349900, ORGLA02G0158600, ORGLA04G0185800, ORGLA12G0077500, ORGLA11G0081000, ORGLA12G0049900, ORGLA01G0359000, ORGLA07G0247400, ORGLA02G0166700, EPlOGLG00000034859, ORGLA05G0114800, ORGLA05G0220300, ORGLA03G0102800, ORGLA12G0053300, ORGLA03G0218200, ORGLA12G0025100, ORGLA02G0332200,
ORGLA09G0083000, EPlOGLG00000026942, EPlOGLG00000002019, EPlOGLG00000022102, ORGLA11G0207600, ORGLA01G0048900, EPlOGLG00000027019, ORGLA10G0076900, EPlOGLG00000024572, ORGLA02G0180200, ORGLA07G0032900, ORGLA12G0022000, ORGLA06G0025100, ORGLA03G0068200, ORGLA04G0144000, ORGLA03G0365400, ORGLA05G0227100, ORGLA08G0042500, ORGLA06G0127900, ORGLA10G0063500, ORGLA06G0135300, EPlOGLG00000018828, ORGLA01G0269500, ORGLA03G0143400, ORGLA06G0228400,
EPlOGLG00000014357, ORGLA03G0330300, ORGLA03G0121200, ORGLA03G0075200, EPlOGLG00000004433, ORGLA03G0027800, EPlOGLG00000032305, ORGLA11G0134400, ORGLA01G0198900, ORGLA10G0083900, ORGLA09G0097300, ORGLA04G0166200, EPlOGLG00000017027, EPlOGLG00000034057, ORGLA11G0074000, ORGLA02G0348300, EPlOGLG00000018813, ORGLA05G0207600, EPlOGLG00000012498, ORGLA02G0279200, ORGLA01G0398100, ORGLA02G0202400, ORGLA01G0167300, ORGLA04G0136300, EPlOGLG00000003102,
EPlOGLG00000040480, ORGLA05G0103000, ORGLA09G0042400, ORGLA06G0043700, ORGLA04G0056900, ORGLA12G0087400, EPlOGLG00000019684, ORGLA06G0022800, ORGLA03G0364500, ORGLA03G0308600, ORGLA12G0035600, ORGLA03G0175600, ORGLA06G0184600, EPlOGLG00000039066, ORGLA05G0002400, ORGLA02G0066500, EPlOGLG00000018648, ORGLA11G0029100, EPlOGLG00000025366, ORGLA10G0132000, ORGLA03G0136800, EPlOGLG00000030231, ORGLA11G0198800, EPlOGLG00000016659, ORGLA08G0211800,
EPlOGLG00000019043, EPlOGLG00000015768, EPlOGLG00000003860, ORGLA02G0289300, ORGLA10G0103900, ORGLA05G0057200, ORGLA04G0022300, EPlOGLG00000033787, ORGLA02G0046300, ORGLA11G0131800, ORGLA03G0037500, EPlOGLG00000014671, ORGLA09G0096000, EPlOGLG00000019371, ORGLA10G0168600, EPlOGLG00000028889, ORGLA01G0059500, ORGLA09G0172400, ORGLA02G0052400, ORGLA07G0194600, ORGLA01G0396700, EPlOGLG00000021028, ORGLA12G0023900, ORGLA06G0283200, EPlOGLG00000031943,
EPlOGLG00000015869, ORGLA12G0136300, ORGLA01G0211100, ORGLA11G0216200, ORGLA06G0172000, ORGLA04G0163300, ORGLA10G0024900, EPlOGLG00000010643, ORGLA07G0137900, ORGLA01G0208300, EPlOGLG00000009717, ORGLA05G0112900, ORGLA06G0049800, ORGLA05G0204900, EPlOGLG00000005867, ORGLA03G0350700, ORGLA02G0105400, ORGLA04G0205600, ORGLA05G0202900, ORGLA08G0168500, ORGLA03G0227800, ORGLA03G0217100, ORGLA01G0115100, ORGLA02G0188000, ORGLA12G0137500,
EPlOGLG00000029878, ORGLA06G0051400, EPlOGLG00000006947, ORGLA01G0251000, EPlOGLG00000004914, ORGLA12G0127100, ORGLA04G0115700, ORGLA02G0099900, ORGLA06G0105600, ORGLA06G0038300, ORGLA06G0137400, ORGLA03G0052900, ORGLA08G0081700, ORGLA02G0217000, ORGLA10G0094000, ORGLA11G0057300, ORGLA08G0079100, EPlOGLG00000018101, ORGLA02G0129900, EPlOGLG00000030303, ORGLA02G0155200, ORGLA07G0093100, ORGLA03G0357200, ORGLA02G0336600, ORGLA02G0137200,
ORGLA06G0174200, EPlOGLG00000035691, ORGLA01G0380600, EPlOGLG00000038900, ORGLA02G0203500, EPlOGLG00000019452, ORGLA03G0120100, ORGLA06G0176700, EPlOGLG00000003114, ORGLA10G0009700, EPlOGLG00000014795, ORGLA04G0183700, ORGLA11G0213200, ORGLA04G0271500, ORGLA12G0039900, ORGLA07G0066600, ORGLA06G0208300, EPlOGLG00000041020, ORGLA12G0182900, ORGLA05G0083400, ORGLA12G0042600, ORGLA01G0014200, ORGLA02G0033100, ORGLA09G0081100, ORGLA11G0123900,
ORGLA04G0176200, ORGLA08G0117100, ORGLA01G0038000, EPlOGLG00000034104, EPlOGLG00000034559, ORGLA01G0108800, ORGLA06G0144800, ORGLA01G0161100, ORGLA12G0150000, EPlOGLG00000035656, ORGLA12G0141500, ORGLA09G0045500, EPlOGLG00000023176, ORGLA08G0166300, ORGLA03G0169400, ORGLA02G0355800, EPlOGLG00000033759, ORGLA06G0252300, ORGLA06G0013000, ORGLA01G0144300, ORGLA03G0385600, ORGLA02G0104600, EPlOGLG00000021057, ORGLA11G0024800, EPlOGLG00000027494,
ORGLA01G0391200, ORGLA09G0039900, EPlOGLG00000001628, ORGLA03G0252800, EPlOGLG00000027315, ORGLA03G0200400, EPlOGLG00000032221, ORGLA05G0033400, EPlOGLG00000034141, ORGLA09G0111000, ORGLA04G0068400, ORGLA05G0171200, ORGLA01G0082000, ORGLA08G0167800, ORGLA05G0226500, EPlOGLG00000032182, EPlOGLG00000003513, ORGLA02G0246200, EPlOGLG00000004708, ORGLA03G0040600, ORGLA01G0053900, ORGLA07G0209500, EPlOGLG00000028106, ORGLA06G0000700, ORGLA05G0166300,
ORGLA04G0178200, ORGLA10G0136700, ORGLA03G0248600, ORGLA12G0157100, ORGLA01G0333400, ORGLA03G0282100, EPlOGLG00000031773, ORGLA11G0069600, ORGLA10G0062500, ORGLA05G0012900, ORGLA12G0017600, ORGLA04G0232800, ORGLA09G0183700, ORGLA05G0008300, EPlOGLG00000021971, EPlOGLG00000033363, ORGLA02G0219300, ORGLA05G0029300, EPlOGLG00000004439, ORGLA04G0238500, ORGLA05G0122800, ORGLA08G0201800, ORGLA01G0292300, EPlOGLG00000024872, ORGLA09G0120300,
ORGLA06G0143000, ORGLA01G0049700, ORGLA07G0194000, ORGLA02G0115800, EPlOGLG00000038176, EPlOGLG00000019887, ORGLA03G0108300, ORGLA06G0039800, ORGLA06G0022100, ORGLA02G0299700, Ogl12g0041P16_9, ORGLA02G0175200, EPlOGLG00000025480, ORGLA02G0220500, EPlOGLG00000017439, ORGLA05G0247800, ORGLA01G0356500, ORGLA03G0157400, ORGLA03G0364800, ORGLA01G0132100, ORGLA06G0082700, ORGLA05G0248400, EPlOGLG00000022041, ORGLA03G0323200, ORGLA12G0075700,
ORGLA03G0102900, ORGLA01G0227000, ORGLA11G0120400, EPlOGLG00000024533, ORGLA07G0195800, ORGLA09G0105300, ORGLA08G0164900, ORGLA01G0015500, ORGLA09G0164100, EPlOGLG00000033818, ORGLA01G0123200, ORGLA05G0227200, ORGLA01G0242000, ORGLA03G0314400, ORGLA04G0236800, ORGLA09G0092400, ORGLA02G0301800, ORGLA01G0188300, ORGLA06G0295000, ORGLA10G0081900, ORGLA08G0169200, ORGLA01G0245300, EPlOGLG00000001806, ORGLA10G0042400, ORGLA04G0177000,
ORGLA03G0137800, ORGLA02G0082900, ORGLA08G0166000, EPlOGLG00000015910, ORGLA11G0030600, ORGLA03G0335500, EPlOGLG00000025270, EPlOGLG00000025269, ORGLA06G0235600, EPlOGLG00000038561, EPlOGLG00000018300, EPlOGLG00000004717, ORGLA06G0201900, ORGLA03G0075300, ORGLA10G0038300, ORGLA02G0235500, EPlOGLG00000010131, ORGLA11G0158400, EPlOGLG00000037363, ORGLA07G0163400, EPlOGLG00000030799, ORGLA06G0025800, ORGLA09G0125200, EPlOGLG00000021002, ORGLA03G0257400,
ORGLA02G0094400, EPlOGLG00000003057, ORGLA10G0078000, ORGLA07G0255100, ORGLA06G0223000, ORGLA06G0209600, ORGLA09G0037700, ORGLA03G0272900, ORGLA08G0226300, ORGLA07G0065200, ORGLA02G0324200, ORGLA03G0056900, ORGLA01G0094400, ORGLA05G0161300, EPlOGLG00000016746, ORGLA08G0070700, ORGLA02G0346600, ORGLA08G0116500, ORGLA07G0074900, ORGLA03G0410000, EPlOGLG00000033881, ORGLA02G0035300, EPlOGLG00000014673, ORGLA04G0232600, ORGLA10G0134700,
ORGLA03G0223400, ORGLA02G0056000, ORGLA01G0340300, ORGLA07G0031600, ORGLA11G0033000, EPlOGLG00000031381, ORGLA10G0109400, ORGLA12G0160200, ORGLA08G0179700, EPlOGLG00000000977, ORGLA08G0183100, EPlOGLG00000010696, ORGLA07G0174100, ORGLA11G0063900, EPlOGLG00000040714, ORGLA08G0181600, EPlOGLG00000034158, EPlOGLG00000006181, ORGLA10G0088000, ORGLA08G0098600, ORGLA03G0051500, ORGLA01G0405600, ORGLA05G0140100, ORGLA03G0146700, ORGLA11G0005200,
ORGLA04G0157700, ORGLA08G0019000, ORGLA02G0030700, ORGLA10G0142300, ORGLA08G0005900, EPlOGLG00000003743, ORGLA01G0160600, ORGLA01G0085600, EPlOGLG00000003844, EPlOGLG00000023049, ORGLA03G0084200, ORGLA07G0020600, ORGLA01G0101000, ORGLA02G0067300, ORGLA03G0182300, ORGLA12G0018200, ORGLA12G0159100, ORGLA03G0106700, ORGLA01G0099200, ORGLA04G0278400, EPlOGLG00000003385, EPlOGLG00000033468, EPlOGLG00000031496, ORGLA08G0120800, ORGLA09G0083700,
ORGLA07G0247000, ORGLA06G0208600, EPlOGLG00000029224, ORGLA06G0248700, ORGLA07G0216300, ORGLA12G0021700, ORGLA12G0199700, ORGLA04G0248000, ORGLA03G0366400, ORGLA03G0116500, EPlOGLG00000034039, EPlOGLG00000023108, ORGLA08G0048100, ORGLA10G0117800, ORGLA07G0190700, EPlOGLG00000030099, ORGLA02G0025900, ORGLA03G0291800, ORGLA02G0164000, ORGLA02G0255200, EPlOGLG00000014933, EPlOGLG00000033925, ORGLA06G0094000, ORGLA02G0063200, ORGLA07G0024500,
EPlOGLG00000019610, EPlOGLG00000033823, ORGLA07G0244400, ORGLA09G0115500, ORGLA02G0123300, ORGLA01G0285400, ORGLA03G0113400, ORGLA01G0153600, ORGLA12G0023600, EPlOGLG00000003924, ORGLA04G0105800, ORGLA07G0153700, ORGLA09G0172200, ORGLA02G0334500, ORGLA01G0090100, EPlOGLG00000018842, ORGLA05G0204700, ORGLA04G0145700, EPlOGLG00000032640, ORGLA03G0125100, ORGLA03G0254000, ORGLA01G0030800, ORGLA11G0058600, EPlOGLG00000008150, EPlOGLG00000041007,
ORGLA01G0143700, EPlOGLG00000033710, EPlOGLG00000001635, EPlOGLG00000007281, ORGLA03G0393900, ORGLA02G0029200, ORGLA10G0136300, ORGLA02G0023400, ORGLA02G0042100, ORGLA03G0076000, ORGLA11G0069900, EPlOGLG00000011028, ORGLA03G0204300, ORGLA03G0171300, EPlOGLG00000007996, ORGLA12G0141200, EPlOGLG00000012026, EPlOGLG00000006388, EPlOGLG00000016600, ORGLA04G0266100, ORGLA07G0166400, ORGLA01G0241300, ORGLA02G0014600, ORGLA07G0217200, ORGLA04G0008000,
ORGLA01G0039500, ORGLA04G0121100, ORGLA12G0139500, ORGLA05G0131900, ORGLA01G0341000, EPlOGLG00000036079, ORGLA05G0238900, ORGLA08G0077700, ORGLA03G0032900, ORGLA04G0062600, ORGLA01G0216800, ORGLA03G0196900, ORGLA06G0265700, EPlOGLG00000029813, EPlOGLG00000026971, ORGLA10G0128400, EPlOGLG00000029684, ORGLA02G0155100, EPlOGLG00000014255, EPlOGLG00000034498, ORGLA01G0394900, ORGLA07G0005700, ORGLA01G0173500, EPlOGLG00000024571, ORGLA04G0191300,
ORGLA05G0141400, ORGLA01G0037200, ORGLA02G0151700, ORGLA02G0285200, EPlOGLG00000025041, ORGLA12G0146400, ORGLA01G0030600, ORGLA01G0177600, ORGLA02G0121300, ORGLA07G0222400, ORGLA03G0026000, ORGLA11G0161700, ORGLA12G0025300, ORGLA09G0085600, ORGLA02G0103000, ORGLA07G0206400, EPlOGLG00000009957, EPlOGLG00000019852, ORGLA02G0336500, ORGLA04G0240900, ORGLA04G0057900, ORGLA11G0202500, ORGLA09G0158100, ORGLA03G0332200, EPlOGLG00000002530,
EPlOGLG00000031742, EPlOGLG00000001839, ORGLA01G0044300, ORGLA01G0392300, ORGLA07G0128100, EPlOGLG00000019377, ORGLA06G0108900, ORGLA05G0221200, ORGLA07G0030700, ORGLA05G0035700, ORGLA10G0018900, ORGLA11G0026000, ORGLA02G0019800, ORGLA04G0259600, EPlOGLG00000018030, EPlOGLG00000022475, ORGLA03G0133900, ORGLA08G0167300, EPlOGLG00000030186, EPlOGLG00000015006, ORGLA11G0131400, ORGLA02G0245100, EPlOGLG00000017849, ORGLA07G0140800, ORGLA02G0348200,
ORGLA03G0386800, ORGLA08G0229200, ORGLA03G0404900, EPlOGLG00000007614, ORGLA11G0183700, ORGLA05G0225700, ORGLA02G0316800, ORGLA03G0144900, ORGLA03G0349000, ORGLA12G0060100, ORGLA09G0110800, ORGLA07G0215400, EPlOGLG00000018860, EPlOGLG00000039213, EPlOGLG00000015990, ORGLA11G0214300, ORGLA01G0395300, EPlOGLG00000001206, ORGLA01G0199400, ORGLA01G0223900, ORGLA08G0219700, ORGLA03G0317000, ORGLA07G0234800, ORGLA07G0175800, EPlOGLG00000008643,
EPlOGLG00000032662, ORGLA04G0255100, ORGLA07G0085300, EPlOGLG00000036476, ORGLA04G0107300, ORGLA04G0112500, ORGLA11G0206300, ORGLA03G0122100, ORGLA11G0034500, ORGLA12G0127000, ORGLA09G0135800, ORGLA08G0035200, ORGLA04G0131600, ORGLA02G0168300, EPlOGLG00000007463, ORGLA07G0175000, EPlOGLG00000016923, EPlOGLG00000030722, ORGLA05G0136800, ORGLA08G0202600, ORGLA02G0020300, ORGLA01G0094700, ORGLA01G0140000, EPlOGLG00000034378, ORGLA04G0126800,
ORGLA01G0217400, ORGLA03G0372200, ORGLA07G0145300, EPlOGLG00000032343, ORGLA11G0157600, ORGLA03G0162600, EPlOGLG00000018578, EPlOGLG00000001828, ORGLA01G0053500, ORGLA01G0262800, ORGLA03G0192400, ORGLA04G0099500, EPlOGLG00000032940, ORGLA04G0164700, ORGLA10G0009600, ORGLA11G0031500, ORGLA12G0142200, ORGLA03G0086700, ORGLA06G0153500, ORGLA03G0293600, ORGLA04G0020100, EPlOGLG00000038227, ORGLA07G0137300, ORGLA01G0046300, ORGLA03G0338200,
ORGLA05G0091800, ORGLA01G0390200, ORGLA02G0273600, ORGLA09G0014200, EPlOGLG00000037176, ORGLA11G0169300, ORGLA12G0104300, ORGLA01G0376800, ORGLA03G0360100, ORGLA04G0251400, EPlOGLG00000035245, ORGLA08G0138400, EPlOGLG00000001942, EPlOGLG00000001629, ORGLA03G0190000, EPlOGLG00000033707, ORGLA11G0029500, ORGLA04G0037900, ORGLA06G0049700, ORGLA03G0240900, ORGLA04G0163000, ORGLA09G0125800, ORGLA11G0029000, ORGLA10G0126900, ORGLA12G0054100,
ORGLA09G0030700, ORGLA07G0153500, ORGLA07G0262700, EPlOGLG00000002496, EPlOGLG00000029832, ORGLA04G0044900, EPlOGLG00000019378, ORGLA06G0234400, ORGLA07G0202800, ORGLA11G0121700, ORGLA06G0014700, ORGLA03G0391400, ORGLA02G0100400, ORGLA04G0180900, ORGLA08G0234000, ORGLA01G0276200, ORGLA02G0231200, ORGLA01G0320200, ORGLA04G0059400, ORGLA05G0030500, ORGLA04G0268500, EPlOGLG00000026349, ORGLA10G0057000, ORGLA10G0095200, ORGLA08G0131100,
ORGLA03G0379500, MED20, ORGLA06G0047700, ORGLA08G0176200, ORGLA08G0147700, ORGLA01G0354700, EPlOGLG00000008960, ORGLA05G0070200, ORGLA03G0149300, EPlOGLG00000016804, ORGLA03G0191700, ORGLA02G0193600, ORGLA08G0007000, EPlOGLG00000012290, ORGLA06G0128000, ORGLA12G0093000, ORGLA06G0042000, EPlOGLG00000008147, ORGLA11G0116200, EPlOGLG00000035612, ORGLA07G0030900, ORGLA07G0193700, ORGLA12G0091800, ORGLA09G0140200, EPlOGLG00000007098,
ORGLA02G0109900, ORGLA02G0131400, ORGLA01G0404300, ORGLA01G0253800, ORGLA06G0164800, EPlOGLG00000033780, ORGLA01G0313000, ORGLA08G0040800, ORGLA07G0032500, ORGLA08G0223200, EPlOGLG00000002979, ORGLA01G0349000, ORGLA01G0234200, ORGLA05G0206600, ORGLA05G0116700, ORGLA03G0006800, ORGLA01G0350800, ORGLA12G0030600, ORGLA03G0260300, EPlOGLG00000009613, EPlOGLG00000001954, EPlOGLG00000035876, ORGLA02G0108100, ORGLA07G0058100, ORGLA01G0311000,
ORGLA10G0064800, EPlOGLG00000018032, ORGLA05G0160300, ORGLA11G0128600, ORGLA09G0137000, ORGLA01G0243100, ORGLA04G0077500, ORGLA03G0406400, ORGLA11G0063800, ORGLA08G0192900, ORGLA05G0144400, ORGLA06G0147000, ORGLA05G0243200, ORGLA06G0191700, EPlOGLG00000039798, EPlOGLG00000034021, EPlOGLG00000028565, ORGLA10G0068500, ORGLA01G0133700, ORGLA08G0130800, ORGLA03G0034200, ORGLA03G0073200, ORGLA10G0081700, ORGLA02G0243100, EPlOGLG00000007217,
ORGLA01G0254000, ORGLA07G0072000, ORGLA02G0044000, ORGLA09G0006800, ORGLA03G0247800, ORGLA09G0051100, ORGLA11G0112300, EPlOGLG00000019122, ORGLA02G0013100, ORGLA08G0141400, ORGLA01G0293900, ORGLA04G0047100, ORGLA06G0168400, ORGLA07G0201000, EPlOGLG00000025486, EPlOGLG00000014706, EPlOGLG00000022587, EPlOGLG00000031688, ORGLA02G0160500, ORGLA05G0073700, EPlOGLG00000032278, ORGLA03G0262300, ORGLA07G0160400, ORGLA02G0315700, ORGLA07G0217500,
EPlOGLG00000014663, ORGLA01G0389700, EPlOGLG00000033769, ORGLA05G0168600, EPlOGLG00000001938, ORGLA10G0001800, EPlOGLG00000036190, ORGLA07G0158500, EPlOGLG00000015400, EPlOGLG00000016750, ORGLA05G0134700, ORGLA09G0123100, ORGLA04G0235800, ORGLA10G0052300, EPlOGLG00000025256, EPlOGLG00000000904, ORGLA04G0254600, EPlOGLG00000040532, EPlOGLG00000030622, ORGLA03G0006600, ORGLA03G0066500, ORGLA05G0244800, ORGLA01G0256400, EPlOGLG00000025379, ORGLA08G0189400,
ORGLA07G0189100, ORGLA06G0286900, ORGLA02G0053900, ORGLA08G0017700, EPlOGLG00000040249, EPlOGLG00000022625, EPlOGLG00000022697, ORGLA07G0205000, ORGLA04G0145800, ORGLA06G0108700, ORGLA06G0234700, ORGLA11G0100300, EPlOGLG00000023850, ORGLA07G0109300, ORGLA01G0289800, ORGLA02G0216400, ORGLA01G0087300, ORGLA05G0065400, ORGLA03G0325300, ORGLA03G0224800, ORGLA06G0152400, ORGLA05G0184900, EPlOGLG00000031408, ORGLA12G0028200, ORGLA01G0091300,
ORGLA07G0008400, ORGLA11G0076700, EPlOGLG00000020072, EPlOGLG00000001965, EPlOGLG00000019071, ORGLA05G0197500, ORGLA03G0024100, EPlOGLG00000023743, ORGLA06G0274700, ORGLA03G0357500, ORGLA07G0173400, ORGLA01G0090300, ORGLA03G0116700, EPlOGLG00000038168, ORGLA01G0093500, ORGLA06G0156200, ORGLA02G0216900, ORGLA08G0127400, EPlOGLG00000036160, ORGLA02G0337500, ORGLA07G0162300, EPlOGLG00000036708, ORGLA05G0205200, ORGLA04G0135200, EPlOGLG00000008576,
ORGLA05G0178900, ORGLA06G0201800, EPlOGLG00000040795, ORGLA05G0015100, EPlOGLG00000033380, ORGLA02G0065500, ORGLA12G0170400, ORGLA03G0140100, ORGLA10G0117500, EPlOGLG00000020700, EPlOGLG00000039733, ORGLA01G0273500, ORGLA03G0265900, ORGLA09G0002700, EPlOGLG00000001783, ORGLA09G0074900, ORGLA06G0197400, ORGLA04G0133200, ORGLA05G0074200, EPlOGLG00000027022, EPlOGLG00000002674, ORGLA03G0241900, EPlOGLG00000004126, ORGLA10G0110100, EPlOGLG00000018867,
ORGLA12G0127900, ORGLA05G0185300, EPlOGLG00000027071, EPlOGLG00000039834, ORGLA03G0062700, ORGLA07G0053600, ORGLA08G0157900, EPlOGLG00000023736, ORGLA08G0115000, ORGLA08G0075100, EPlOGLG00000037663, ORGLA07G0039900, ORGLA01G0073900, ORGLA12G0051400, ORGLA02G0176000, ORGLA02G0008100, EPlOGLG00000001838, EPlOGLG00000026130, ORGLA06G0068800, ORGLA08G0021200, ORGLA05G0028400, ORGLA07G0036000, ORGLA03G0367300, ORGLA04G0201400, ORGLA01G0321800,
ORGLA05G0225000, ORGLA03G0150000, ORGLA06G0179900, ORGLA10G0143400, ORGLA06G0135900, ORGLA12G0166700, ORGLA12G0074400, ORGLA09G0156200, EPlOGLG00000009528, EPlOGLG00000035463, ORGLA01G0051800, ORGLA11G0072900, ORGLA01G0006900, ORGLA07G0158700, ORGLA04G0262900, ORGLA04G0216500, ORGLA10G0094900, ORGLA01G0240800, ORGLA08G0008100, ORGLA01G0229800, ORGLA11G0042200, EPlOGLG00000032580, EPlOGLG00000026096, EPlOGLG00000017519, ORGLA02G0186900,
ORGLA09G0162900, EPlOGLG00000029623, ORGLA05G0093300, ORGLA11G0128900, EPlOGLG00000033696, EPlOGLG00000033527, EPlOGLG00000031489, EPlOGLG00000020003, ORGLA04G0131700, EPlOGLG00000006827, ORGLA07G0214400, ORGLA03G0132600, ORGLA07G0170900, EPlOGLG00000025275, ORGLA11G0116500, ORGLA04G0138800, ORGLA01G0067500, EPlOGLG00000035858, ORGLA01G0019600, ORGLA02G0284300, ORGLA07G0055100, EPlOGLG00000012513, EPlOGLG00000021655, ORGLA12G0034700, EPlOGLG00000032507,
EPlOGLG00000011944, ORGLA05G0061500, ORGLA11G0200500, ORGLA06G0201000, ORGLA02G0188400, ORGLA12G0008100, ORGLA01G0027500, ORGLA05G0073300, ORGLA03G0197600, ORGLA03G0039300, ORGLA08G0118900, ORGLA08G0180600, ORGLA04G0154200, ORGLA07G0034600, EPlOGLG00000029570, EPlOGLG00000008074, ORGLA03G0150200, ORGLA01G0317500, ORGLA05G0060900, EPlOGLG00000025469, ORGLA02G0193700, ORGLA04G0023900, ORGLA06G0238500, ORGLA03G0380600, EPlOGLG00000033612,
ORGLA01G0300200, ORGLA12G0010400, EPlOGLG00000018868, ORGLA01G0320500, ORGLA07G0004600, ORGLA07G0015600, ORGLA02G0042400, ORGLA02G0025400, ORGLA05G0205300, ORGLA06G0225200, ORGLA03G0285200, ORGLA03G0318000, ORGLA08G0226000, ORGLA01G0069900, EPlOGLG00000018591, EPlOGLG00000019953, ORGLA11G0060300, ORGLA01G0355300, EPlOGLG00000032776, EPlOGLG00000005232, ORGLA01G0122700, ORGLA12G0096300, ORGLA07G0202300, ORGLA09G0160200, ORGLA03G0051900,
ORGLA08G0036700, EPlOGLG00000015612, EPlOGLG00000028989, ORGLA07G0182000, ORGLA03G0030200, ORGLA11G0133600, ORGLA02G0068200, ORGLA12G0125600, ORGLA07G0150200, ORGLA01G0008100, ORGLA01G0377200, EPlOGLG00000000185, EPlOGLG00000024421, ORGLA06G0044300, ORGLA04G0033800, ORGLA05G0179300, EPlOGLG00000036677, ORGLA06G0000100, ORGLA04G0057100, ORGLA03G0288500, EPlOGLG00000028740, ORGLA01G0062200, ORGLA04G0092900, ORGLA10G0116000, ORGLA10G0090300,
EPlOGLG00000017791, ORGLA11G0100400, ORGLA03G0138700, ORGLA04G0248200, EPlOGLG00000039788, EPlOGLG00000012383, EPlOGLG00000028909, ORGLA09G0098200, EPlOGLG00000034346, EPlOGLG00000025932, EPlOGLG00000034918, EPlOGLG00000020787, EPlOGLG00000041104, ORGLA11G0090900, ORGLA03G0401200, EPlOGLG00000019784, EPlOGLG00000036754, ORGLA06G0009900, ORGLA11G0053100, EPlOGLG00000006129, ORGLA11G0219800, ORGLA10G0142000, ORGLA08G0007400, ORGLA03G0195700, ORGLA04G0173800,
ORGLA04G0080800, EPlOGLG00000021826, ORGLA07G0152900, ORGLA06G0083200, ORGLA08G0105200, EPlOGLG00000001327, ORGLA10G0025500, EPlOGLG00000021100, EPlOGLG00000001387, ORGLA12G0005700, ORGLA04G0143100, ORGLA02G0159700, ORGLA01G0308200, EPlOGLG00000039828, ORGLA03G0125800, EPlOGLG00000029427, ORGLA05G0054000, ORGLA11G0127000, ORGLA03G0049400, ORGLA12G0080900, ORGLA05G0166000, ORGLA04G0278000, ORGLA07G0167100, ORGLA07G0170600, ORGLA07G0068500,
ORGLA11G0006200, EPlOGLG00000027800, ORGLA03G0153700, EPlOGLG00000001868, ORGLA01G0152900, ORGLA11G0202900, ORGLA04G0076600, EPlOGLG00000023772, ORGLA01G0156000, ORGLA08G0223600, ORGLA05G0236900, ORGLA10G0038800, EPlOGLG00000020110, ORGLA12G0067400, EPlOGLG00000033789, ORGLA02G0015000, EPlOGLG00000007789, ORGLA01G0106100, ORGLA08G0028000, ORGLA06G0016300, ORGLA07G0050900, ORGLA10G0047300, ORGLA03G0316800, ORGLA08G0142100, EPlOGLG00000005039,
ORGLA04G0073800, ORGLA04G0085300, EPlOGLG00000018866, ORGLA01G0125900, ORGLA03G0192200, ORGLA02G0273100, EPlOGLG00000016605, ORGLA01G0405100, ORGLA09G0067100, ORGLA02G0135500, ORGLA06G0195200, ORGLA11G0064300, ORGLA12G0114800, ORGLA04G0107000, ORGLA07G0010700, ORGLA07G0196100, ORGLA03G0057200, ORGLA03G0305300, ORGLA03G0235500, EPlOGLG00000024959, EPlOGLG00000020974, ORGLA06G0245500, ORGLA03G0180800, ORGLA05G0220800, ORGLA06G0153900,
EPlOGLG00000014068, ORGLA03G0278600, ORGLA04G0171700, ORGLA07G0209600, EPlOGLG00000015448, ORGLA08G0118000, ORGLA07G0056500, EPlOGLG00000014605, ORGLA09G0054000, EPlOGLG00000011805, ORGLA09G0026200, ORGLA08G0183500, ORGLA03G0022700, EPlOGLG00000024529, ORGLA02G0148900, EPlOGLG00000020294, EPlOGLG00000015826, ORGLA03G0385400, ORGLA07G0259200, ORGLA08G0225500, ORGLA12G0192600, ORGLA12G0002800, EPlOGLG00000018509, ORGLA12G0032400, EPlOGLG00000029450,
EPlOGLG00000005236, ORGLA08G0047600, ORGLA07G0124000, ORGLA10G0015400, ORGLA07G0042000, ORGLA05G0056300, ORGLA03G0286400, EPlOGLG00000006615, EPlOGLG00000014648, ORGLA11G0128500, ORGLA06G0118400, ORGLA01G0235400, ORGLA04G0274500, ORGLA10G0038400, ORGLA02G0200400, ORGLA02G0350700, ORGLA03G0276900, ORGLA06G0134400, EPlOGLG00000040206, ORGLA05G0202600, ORGLA02G0350900, ORGLA05G0222200, EPlOGLG00000021579, ORGLA02G0205900, ORGLA10G0050900,
EPlOGLG00000019944, ORGLA05G0230600, ORGLA01G0049900, ORGLA11G0146800, ORGLA01G0006500, ORGLA05G0163600, ORGLA01G0247100, EPlOGLG00000031233, ORGLA05G0098200, ORGLA01G0204400, ORGLA09G0175100, ORGLA03G0277600, ORGLA05G0048100, ORGLA05G0067600, ORGLA02G0060200, ORGLA10G0070700, ORGLA08G0103900, ORGLA05G0021300, ORGLA06G0140200, ORGLA11G0108500, ORGLA08G0126700, ORGLA08G0058200, ORGLA11G0050200, ORGLA08G0006000, ORGLA07G0150100,
EPlOGLG00000030511, ORGLA06G0242700, ORGLA02G0290700, ORGLA02G0062400, ORGLA08G0089500, ORGLA09G0105400, EPlOGLG00000018811, EPlOGLG00000008897, ORGLA06G0108800, ORGLA03G0064100, ORGLA05G0059500, ORGLA06G0280100, EPlOGLG00000004481, ORGLA09G0119900, ORGLA04G0233700, ORGLA05G0059000, EPlOGLG00000014937, ORGLA11G0219500, EPlOGLG00000004598, EPlOGLG00000030456, ORGLA06G0128200, ORGLA07G0112900, ORGLA01G0312800, ORGLA11G0030000, EPlOGLG00000001613,
ORGLA07G0020300, ORGLA01G0016400, EPlOGLG00000025564, ORGLA08G0221400, ORGLA07G0049300, EPlOGLG00000029387, ORGLA01G0399900, ORGLA09G0011600, EPlOGLG00000041028, EPlOGLG00000002378, ORGLA11G0153600, ORGLA07G0072200, ORGLA06G0085300, ORGLA08G0141100, ORGLA11G0136100, ORGLA02G0297600, ORGLA03G0162500, EPlOGLG00000032543, EPlOGLG00000012856, ORGLA02G0295000, ORGLA01G0374100, ORGLA06G0089200, EPlOGLG00000028002, ORGLA01G0333200, ORGLA01G0015400,
ORGLA03G0064200, ORGLA09G0112900, ORGLA01G0366600, ORGLA01G0335900, ORGLA10G0117700, ORGLA09G0077000, EPlOGLG00000002000, ORGLA03G0218500, ORGLA10G0133000, ORGLA03G0230600, ORGLA03G0002100, ORGLA08G0237100, ORGLA05G0019600, ORGLA01G0286400, ORGLA03G0163400, EPlOGLG00000028552, EPlOGLG00000014754, ORGLA10G0079000, ORGLA09G0153500, EPlOGLG00000023578, EPlOGLG00000002850, EPlOGLG00000008646, ORGLA10G0000700, ORGLA09G0070900, EPlOGLG00000033856,
ORGLA01G0292100, ORGLA01G0353200, ORGLA08G0064700, ORGLA02G0229700, EPlOGLG00000038834, EPlOGLG00000009968, ORGLA02G0053700, ORGLA11G0093800, ORGLA03G0054100, ORGLA03G0299600, ORGLA02G0130500, EPlOGLG00000032622, EPlOGLG00000017177, ORGLA02G0270000, ORGLA02G0023900, ORGLA05G0156200, ORGLA07G0230800, ORGLA03G0218100, ORGLA07G0260500, EPlOGLG00000031519, ORGLA08G0071000, ORGLA11G0130900, EPlOGLG00000019783, ORGLA03G0305400, ORGLA06G0217700
